# CYANOAMINO_ACID_METABOLISM

Organism: Gossypium arboreum
Source: PlantGSEA

ko00460 Cyanoamino acid metabolism

Genes (2):
- Cotton_A_09606
- Cotton_A_15070
